A KEGG organism pathway
Organism: Streptococcus gwangjuensis (Prokaryotes > Bacteria > Bacilli > Streptococcus)
Derived from the reference map by orthology, which does not show that the pathway is active here.

## Genes
* secE (D7D53_08215): preprotein translocase subunit SecE [K03073]
* secG (D7D53_03345): preprotein translocase subunit SecG [K03075]
* secY (D7D53_00045): preprotein translocase subunit SecY [K03076]
* yajC (D7D53_08270): preprotein translocase subunit YajC [K03210]
* yidC (D7D53_07615): membrane protein insertase YidC [K03217]
* D7D53_08290: protein translocase component YidC [K03217]
* secA (D7D53_06260): preprotein translocase subunit SecA [K03070; EC 7.4.2.8]
* ftsY (D7D53_03745): signal recognition particle-docking protein FtsY [K03110]
* ffh (D7D53_04940): signal recognition particle protein [K03106; EC 3.6.5.4]
* tatA (D7D53_03555): twin-arginine translocase TatA/TatE family subunit [K03116]
* tatC (D7D53_03550): twin-arginine translocase subunit TatC [K03118]

The pathway described above: Bacterial secretion system - Streptococcus gwangjuensis
KEGG pathway sgw03070
Class: Environmental Information Processing > Membrane transport

Gram-negative bacteria secrete a wide range of proteins whose functions include biogenesis of organelles, such as pilli and flagella, nutrient acquisition, virulence, and efflux of drugs and other toxins. Six distinct secretion systems have been shown to mediate protein export through the inner and outer membranes of Gram-negative bacteria. These pathways are highly conserved throughout the Gram-negative bacterial species. In Gram-positive bacteria, secreted proteins are commonly translocated across the single membrane by the Sec pathway or the two-arginine (Tat) pathway.
